# Polyamine metabolism

Organism: Zea mays
Source: MapMan bin assignment (PLAZA 5.0)

Polyamine metabolism > putrescine biosynthesis (6):
LOC100193626 LOC100274319 LOC100280344 LOC103633099 LOC103638134 LOC103648076

Polyamine metabolism > spermidine biosynthesis (11):
LOC100272866, LOC100279222, LOC100282559, LOC100282888, LOC100282908, LOC100283320, LOC103632784, LOC542733, LOC732743, Zm00001eb394790, Zm00001eb400700

Polyamine metabolism > cadaverine biosynthesis (1):
LOC100275628

Polyamine metabolism > polyamine conjugation (2):
LOC100193115, LOC100216560

Polyamine metabolism > polyamine degradation (10):
LOC100191603 LOC100279491 LOC100383200 LOC100384522 LOC101027113 LOC103632539 LOC103641531 LOC103642073 LOC118473498 LOC541983

Identifier: 8
Child terms with annotated genes: Polyamine metabolism > putrescine biosynthesis (6); Polyamine metabolism > spermidine biosynthesis (11); Polyamine metabolism > cadaverine biosynthesis (1); Polyamine metabolism > polyamine conjugation (2); Polyamine metabolism > polyamine degradation (10)
